A KEGG organism pathway
Organism: Clostridium botulinum B1 Okra (Prokaryotes > Bacteria > Clostridia > Clostridium)
Derived from the reference map by orthology, which does not show that the pathway is active here.

Reaction sequence 1 (genes listed for only part of it)
1. AMP => IMP. Reaction R00181. No gene is listed for this step.
2. IMP => Inosine. IMP + H2O <=> Inosine + Orthophosphate (R01126, EC 3.1.3.5). Catalysed by 5'/3'-nucleotidase: surE (CLD_0542).
3. From the substrate of step 1: AMP => Adenosine. AMP + H2O <=> Adenosine + Orthophosphate (R00183, EC 3.1.3.5). Catalysed by 5'/3'-nucleotidase: surE.
4. Adenosine => Inosine. Adenosine + H2O <=> Inosine + Ammonia (R01560, EC 3.5.4.4). Catalysed by adenosine deaminase: add (CLD_3575); purine-nucleoside/S-methyl-5'-thioadenosine phosphorylase / adenosine deaminase: CLD_2107.
5. Inosine <=> Hypoxanthine. Inosine + Orthophosphate <=> Hypoxanthine + alpha-D-Ribose 1-phosphate (R01863, EC 2.4.2.1). Catalysed by purine-nucleoside phosphorylase: punA (CLD_2776); purine-nucleoside/S-methyl-5'-thioadenosine phosphorylase / adenosine deaminase: CLD_2107; purine/pyrimidine-nucleoside phosphorylase: CLD_1350.
6. Hypoxanthine => Xanthine. Hypoxanthine + NAD+ + H2O <=> Xanthine + NADH + H+ (R01768, EC 1.17.1.4). Catalysed by xanthine dehydrogenase molybdenum-binding subunit: CLD_3283; xanthine dehydrogenase FAD-binding subunit: CLD_3282; xanthine dehydrogenase iron-sulfur-binding subunit: CLD_3281.
7. Xanthine => Urate. Xanthine + NAD+ + H2O <=> Urate + NADH + H+ (R02103, EC 1.17.1.4). Catalysed by xanthine dehydrogenase molybdenum-binding subunit: CLD_3283; xanthine dehydrogenase FAD-binding subunit: CLD_3282; xanthine dehydrogenase iron-sulfur-binding subunit: CLD_3281.

Reaction sequence 2
1. GMP => Guanosine. GMP + H2O <=> Guanosine + Orthophosphate (R01227, EC 3.1.3.5). Catalysed by 5'/3'-nucleotidase: surE.
2. Guanosine <=> Guanine. Guanosine + Orthophosphate <=> Guanine + alpha-D-Ribose 1-phosphate (R02147, EC 2.4.2.1). Catalysed by purine-nucleoside phosphorylase: punA; purine-nucleoside/S-methyl-5'-thioadenosine phosphorylase / adenosine deaminase: CLD_2107; purine/pyrimidine-nucleoside phosphorylase: CLD_1350.
3. Guanine => Xanthine. Guanine + H2O <=> Xanthine + Ammonia (R01676, EC 3.5.4.3). Catalysed by guanine deaminase: guaD (CLD_3280).
4. Xanthine => Urate. Reaction R02103 (CLD_3283, CLD_3282, CLD_3281), as in step 7 of reaction sequence 1.

Reaction sequence 3 (genes listed for only part of it)
1. 5-Phospho-alpha-D-ribose 1-diphosphate + L-Glutamine => 5-Phosphoribosylamine. 5-Phosphoribosylamine + Diphosphate + L-Glutamate <=> L-Glutamine + 5-Phospho-alpha-D-ribose 1-diphosphate + H2O (R01072, EC 2.4.2.14). Catalysed by amidophosphoribosyltransferase: purF (CLD_1630), purF (CLD_1664).
2. 5-Phosphoribosylamine => 5'-Phosphoribosylglycinamide. ATP + 5-Phosphoribosylamine + Glycine <=> ADP + Orthophosphate + 5'-Phosphoribosylglycinamide (R04144, EC 6.3.4.13). Catalysed by phosphoribosylamine---glycine ligase: purD (CLD_1668).
3. 5'-Phosphoribosylglycinamide => 5'-Phosphoribosyl-N-formylglycinamide. 10-Formyltetrahydrofolate + 5'-Phosphoribosylglycinamide <=> Tetrahydrofolate + 5'-Phosphoribosyl-N-formylglycinamide (R04325, EC 2.1.2.2). Catalysed by phosphoribosylglycinamide formyltransferase 1: purN (CLD_1666).
4. 5'-Phosphoribosyl-N-formylglycinamide => 2-(Formamido)-N1-(5'-phosphoribosyl)acetamidine. ATP + 5'-Phosphoribosyl-N-formylglycinamide + L-Glutamine + H2O <=> ADP + Orthophosphate + 2-(Formamido)-N1-(5'-phosphoribosyl)acetamidine + L-Glutamate (R04463, EC 6.3.5.3). Catalysed by phosphoribosylformylglycinamidine synthase: CLD_1985.
5. 2-(Formamido)-N1-(5'-phosphoribosyl)acetamidine => Aminoimidazole ribotide. ATP + 2-(Formamido)-N1-(5'-phosphoribosyl)acetamidine <=> ADP + Orthophosphate + Aminoimidazole ribotide (R04208, EC 6.3.3.1). Catalysed by phosphoribosylformylglycinamidine cyclo-ligase: purM (CLD_1665).
6. Aminoimidazole ribotide => 5-Carboxyamino-1-(5-phospho-D-ribosyl)imidazole. Reaction R07404. No gene is listed for this step.
7. 5-Carboxyamino-1-(5-phospho-D-ribosyl)imidazole <=> 1-(5-Phospho-D-ribosyl)-5-amino-4-imidazolecarboxylate (R07405, EC 5.4.99.18). Catalysed by 5-(carboxyamino)imidazole ribonucleotide mutase: purE (CLD_1662).
8. 1-(5-Phospho-D-ribosyl)-5-amino-4-imidazolecarboxylate <=> 1-(5'-Phosphoribosyl)-5-amino-4-(N-succinocarboxamide)-imidazole. ATP + 1-(5-Phospho-D-ribosyl)-5-amino-4-imidazolecarboxylate + L-Aspartate <=> ADP + Orthophosphate + 1-(5'-Phosphoribosyl)-5-amino-4-(N-succinocarboxamide)-imidazole (R04591, EC 6.3.2.6). Catalysed by phosphoribosylaminoimidazole-succinocarboxamide synthase: purC (CLD_1663).
9. 1-(5'-Phosphoribosyl)-5-amino-4-(N-succinocarboxamide)-imidazole <=> 1-(5'-Phosphoribosyl)-5-amino-4-imidazolecarboxamide. 1-(5'-Phosphoribosyl)-5-amino-4-(N-succinocarboxamide)-imidazole <=> Fumarate + 1-(5'-Phosphoribosyl)-5-amino-4-imidazolecarboxamide (R04559, EC 4.3.2.2). Catalysed by adenylosuccinate lyase: purB (CLD_2245).
10. 1-(5'-Phosphoribosyl)-5-amino-4-imidazolecarboxamide => 1-(5'-Phosphoribosyl)-5-formamido-4-imidazolecarboxamide. 10-Formyltetrahydrofolate + 1-(5'-Phosphoribosyl)-5-amino-4-imidazolecarboxamide <=> Tetrahydrofolate + 1-(5'-Phosphoribosyl)-5-formamido-4-imidazolecarboxamide (R04560, EC 2.1.2.3). Catalysed by phosphoribosylaminoimidazolecarboxamide formyltransferase / IMP cyclohydrolase: purH (CLD_1667).
11. 1-(5'-Phosphoribosyl)-5-formamido-4-imidazolecarboxamide <=> IMP. IMP + H2O <=> 1-(5'-Phosphoribosyl)-5-formamido-4-imidazolecarboxamide (R01127, EC 3.5.4.10). Catalysed by phosphoribosylaminoimidazolecarboxamide formyltransferase / IMP cyclohydrolase: purH.

Reaction sequence 4 (genes listed for only part of it)
1. IMP => Xanthosine 5'-phosphate. IMP + NAD+ + H2O <=> Xanthosine 5'-phosphate + NADH + H+ (R01130, EC 1.1.1.205). Catalysed by IMP dehydrogenase: guaB (CLD_1227).
2. Xanthosine 5'-phosphate => GMP. ATP + Xanthosine 5'-phosphate + Ammonia <=> AMP + Diphosphate + GMP (R01230, EC 6.3.5.2). Catalysed by GMP synthase (glutamine-hydrolysing): guaA (CLD_1228). Alternatively: ATP + Xanthosine 5'-phosphate + L-Glutamine + H2O <=> AMP + Diphosphate + GMP + L-Glutamate (R01231, EC 6.3.5.2). Catalysed by GMP synthase (glutamine-hydrolysing): guaA.
3. GMP <=> GDP. ATP + GMP <=> ADP + GDP (R00332, EC 2.7.4.8). Catalysed by guanylate kinase: gmk (CLD_2123), CLD_A0034.
4. GDP <=> GTP. Reaction R00330. No gene is listed for this step.

Reaction sequence 5 (genes listed for only part of it)
1. IMP => N6-(1,2-Dicarboxyethyl)-AMP. GTP + IMP + L-Aspartate <=> GDP + Orthophosphate + N6-(1,2-Dicarboxyethyl)-AMP (R01135, EC 6.3.4.4). Catalysed by adenylosuccinate synthase: purA (CLD_0858).
2. N6-(1,2-Dicarboxyethyl)-AMP => AMP. N6-(1,2-Dicarboxyethyl)-AMP <=> Fumarate + AMP (R01083, EC 4.3.2.2). Catalysed by adenylosuccinate lyase: purB.
3. AMP <=> ADP. ATP + AMP <=> 2 ADP (R00127, EC 2.7.4.3). Catalysed by adenylate kinase: adk (CLD_1045).
4. ADP <=> ATP. Reaction R00331. No gene is listed for this step.

Further reactions
* D-Ribose 5-phosphate => 5-Phospho-alpha-D-ribose 1-diphosphate. ATP + D-Ribose 5-phosphate <=> AMP + 5-Phospho-alpha-D-ribose 1-diphosphate (R01049, EC 2.7.6.1). Catalysed by ribose-phosphate pyrophosphokinase: prsA (CLD_0939).
* 1-(5'-Phosphoribosyl)-5-amino-4-imidazolecarboxamide <=> 5-Amino-4-imidazolecarboxyamide. 1-(5'-Phosphoribosyl)-5-amino-4-imidazolecarboxamide + Diphosphate <=> 5-Amino-4-imidazolecarboxyamide + 5-Phospho-alpha-D-ribose 1-diphosphate (R04378, EC 2.4.2.7). Catalysed by adenine phosphoribosyltransferase: apt (CLD_1480).
* Adenine => Hypoxanthine. Adenine + H2O <=> Hypoxanthine + Ammonia (R01244, EC 3.5.4.2). Catalysed by adenine deaminase: ade (CLD_0456).
* Hypoxanthine => IMP. IMP + Diphosphate <=> Hypoxanthine + 5-Phospho-alpha-D-ribose 1-diphosphate (R01132, EC 2.4.2.8). Catalysed by hypoxanthine phosphoribosyltransferase: hpt (CLD_0965), hpt (CLD_1459).
* Adenine <=> Deoxyadenosine. Deoxyadenosine + Orthophosphate <=> Adenine + 2-Deoxy-D-ribose 1-phosphate (R02557, EC 2.4.2.1). Catalysed by purine-nucleoside phosphorylase: punA.
* dAMP <=> dADP. ATP + dAMP <=> ADP + dADP (R01547, EC 2.7.4.3). Catalysed by adenylate kinase: adk.
* dAMP <=> Deoxyadenosine. dAMP + H2O <=> Deoxyadenosine + Orthophosphate (R02088, EC 3.1.3.5). Catalysed by 5'/3'-nucleotidase: surE.
* Deoxyadenosine => Deoxyinosine. Deoxyadenosine + H2O <=> Deoxyinosine + Ammonia (R02556, EC 3.5.4.4). Catalysed by adenosine deaminase: add.
* Deoxyinosine <=> Hypoxanthine. Deoxyinosine + Orthophosphate <=> Hypoxanthine + 2-Deoxy-D-ribose 1-phosphate (R02748, EC 2.4.2.1). Catalysed by purine-nucleoside phosphorylase: punA.
* AMP <=> Adenine. AMP + Diphosphate <=> Adenine + 5-Phospho-alpha-D-ribose 1-diphosphate (R00190, EC 2.4.2.7). Catalysed by adenine phosphoribosyltransferase: apt.
* Adenosine <=> Adenine. Adenosine + Orthophosphate <=> Adenine + alpha-D-Ribose 1-phosphate (R01561, EC 2.4.2.1). Catalysed by purine-nucleoside phosphorylase: punA; purine-nucleoside/S-methyl-5'-thioadenosine phosphorylase / adenosine deaminase: CLD_2107; purine/pyrimidine-nucleoside phosphorylase: CLD_1350.
* Xanthine => Xanthosine 5'-phosphate. Xanthosine 5'-phosphate + Diphosphate <=> Xanthine + 5-Phospho-alpha-D-ribose 1-diphosphate (R02142, EC 2.4.2.22, 2.4.2.8). Catalysed by hypoxanthine phosphoribosyltransferase: hpt; xanthine phosphoribosyltransferase: xpt (CLD_0436), xpt (CLD_3424).
* Xanthosine 5'-phosphate => Xanthosine. Xanthosine 5'-phosphate + H2O <=> Xanthosine + Orthophosphate (R02719, EC 3.1.3.5). Catalysed by 5'/3'-nucleotidase: surE.
* Xanthosine <=> Xanthine. Xanthosine + Orthophosphate <=> Xanthine + alpha-D-Ribose 1-phosphate (R02297, EC 2.4.2.1). Catalysed by purine-nucleoside phosphorylase: punA; purine/pyrimidine-nucleoside phosphorylase: CLD_1350.
* Carbamoyl phosphate => HCO3- + Ammonia. ATP + Ammonia + HCO3- <=> ADP + Carbamoyl phosphate + H2O (R00150, EC 2.7.2.2). Catalysed by carbamate kinase: arcC (CLD_1971).
* P1,P4-Bis(5'-adenosyl)tetraphosphate => ADP. P1,P4-Bis(5'-adenosyl)tetraphosphate + H2O <=> 2 ADP (R00125, EC 3.6.1.41). Catalysed by bis(5'-nucleosyl)-tetraphosphatase (symmetrical): CLD_1561.
* ADP => dADP. dADP + Thioredoxin disulfide + H2O <=> Thioredoxin + ADP (R02017, EC 1.17.4.1). Catalysed by ribonucleoside-diphosphate reductase alpha chain: nrdA (CLD_1760); ribonucleoside-diphosphate reductase beta chain: nrdB (CLD_1761).
* ATP => ADP. ATP + H2O <=> ADP + Orthophosphate (R00086, EC 3.6.1.15). Catalysed by nucleoside-triphosphatase: CLD_1648.
* ATP => 3',5'-Cyclic AMP. ATP <=> 3',5'-Cyclic AMP + Diphosphate (R00089, EC 4.6.1.1). Catalysed by adenylate cyclase, class 2: CLD_0588.
* ATP => dATP. ATP + Formate <=> dATP + CO2 + H2O (R11634, EC 1.1.98.6). Catalysed by ribonucleoside-triphosphate reductase (formate): nrdD (CLD_0693).
* Guanine => GMP. GMP + Diphosphate <=> Guanine + 5-Phospho-alpha-D-ribose 1-diphosphate (R01229, EC 2.4.2.22, 2.4.2.8). Catalysed by hypoxanthine phosphoribosyltransferase: hpt; xanthine phosphoribosyltransferase: xpt.
* GDP => dGDP. dGDP + Thioredoxin disulfide + H2O <=> GDP + Thioredoxin (R02019, EC 1.17.4.1). Catalysed by ribonucleoside-diphosphate reductase alpha chain: nrdA; ribonucleoside-diphosphate reductase beta chain: nrdB.
* dGTP => dGMP. dGTP + H2O <=> dGMP + Diphosphate (R01855, EC 3.6.1.-). Catalysed by XTP/dITP diphosphohydrolase: CLD_1261.
* dGMP <=> Deoxyguanosine. dGMP + H2O <=> Deoxyguanosine + Orthophosphate (R01968, EC 3.1.3.5). Catalysed by 5'/3'-nucleotidase: surE.
* dGMP <=> dGDP. ATP + dGMP <=> ADP + dGDP (R02090, EC 2.7.4.8). Catalysed by guanylate kinase: gmk, CLD_A0034.
* N6-Succino-2-amino-2'-deoxyadenylate => dZMP. N6-Succino-2-amino-2'-deoxyadenylate <=> dZMP + Fumarate (R12851, EC 4.3.2.2). Catalysed by adenylosuccinate lyase: purB.
* dZMP => dZDP. dZMP + ATP <=> dZDP + ADP (R12852, EC 2.7.4.8). Catalysed by guanylate kinase: gmk, CLD_A0034.
* Deoxyguanosine <=> Guanine. Deoxyguanosine + Orthophosphate <=> Guanine + 2-Deoxy-D-ribose 1-phosphate (R01969, EC 2.4.2.1). Catalysed by purine-nucleoside phosphorylase: punA.
* dGTP => Deoxyguanosine. dGTP + H2O <=> Deoxyguanosine + Triphosphate (R01856, EC 3.1.5.1). Catalysed by dGTPase: CLD_1606.
* GTP => Guanosine 3'-diphosphate 5'-triphosphate. ATP + GTP <=> AMP + Guanosine 3'-diphosphate 5'-triphosphate (R00429, EC 2.7.6.5). Catalysed by GTP diphosphokinase / guanosine-3',5'-bis(diphosphate) 3'-diphosphatase: CLD_1481; GTP pyrophosphokinase: CLD_0596.
* Guanosine 3',5'-bis(diphosphate) <=> GDP. Guanosine 3',5'-bis(diphosphate) + H2O <=> GDP + Diphosphate (R00336, EC 3.1.7.2). Catalysed by GTP diphosphokinase / guanosine-3',5'-bis(diphosphate) 3'-diphosphatase: CLD_1481.
* GTP => 3',5'-Cyclic GMP. GTP <=> 3',5'-Cyclic GMP + Diphosphate (R00434, EC 4.6.1.1). Catalysed by adenylate cyclase, class 2: CLD_0588.
* GTP => dGTP. GTP + Formate <=> dGTP + CO2 + H2O (R11633, EC 1.1.98.6). Catalysed by ribonucleoside-triphosphate reductase (formate): nrdD.
* ITP => IMP. ITP + H2O <=> IMP + Diphosphate (R00720, EC 3.6.1.66). Catalysed by XTP/dITP diphosphohydrolase: CLD_1261.
* ADP-ribose => D-Ribose 5-phosphate. ADP-ribose + H2O <=> AMP + D-Ribose 5-phosphate (R01054, EC 3.6.1.13, 3.6.1.-). Catalysed by ADP-ribose diphosphatase: CLD_0270, CLD_2771.
* alpha-D-Ribose 1-phosphate <=> D-Ribose 5-phosphate (R01057, EC 5.4.2.2). Catalysed by phosphoglucomutase: CLD_0855, CLD_1425.
* XTP => Xanthosine 5'-phosphate. XTP + H2O <=> Xanthosine 5'-phosphate + Diphosphate (R02720, EC 3.6.1.66). Catalysed by XTP/dITP diphosphohydrolase: CLD_1261.
* dITP => 2'-Deoxyinosine 5'-phosphate. dITP + H2O <=> 2'-Deoxyinosine 5'-phosphate + Diphosphate (R03531, EC 3.6.1.66). Catalysed by XTP/dITP diphosphohydrolase: CLD_1261.
* 3'-AMP => Adenosine. 3'-AMP + H2O <=> Adenosine + Orthophosphate (R01562, EC 3.1.3.6). Catalysed by 5'/3'-nucleotidase: surE.
* Guanosine 3'-phosphate => Guanosine. Guanosine 3'-phosphate + H2O <=> Guanosine + Orthophosphate (R02148, EC 3.1.3.6). Catalysed by 5'/3'-nucleotidase: surE.

Compounds on the reference map, across all species
ATP; ADP; CO2; Ammonia; AMP; GDP; Glycine; DNA; GTP; RNA; Glyoxylate; 3'-Phosphoadenylyl sulfate; Adenosine 3',5'-bisphosphate; Sulfate; L-Glutamine; ITP; Urea; IDP; D-Ribose 5-phosphate; 5-Phospho-alpha-D-ribose 1-diphosphate; IMP; dATP; GMP; Adenine; Carbamoyl phosphate; dADP; Oxalate; Adenosine; Adenylyl sulfate; Guanine; Hypoxanthine; dGTP; HCO3-; Inosine; ADP-ribose; Deoxyguanosine; dAMP; dGDP; dGMP; Urate; Xanthine; Guanosine; Allantoate; Deoxyadenosine; 3',5'-Cyclic AMP; (S)-Ureidoglycolate; alpha-D-Ribose 1-phosphate; Xanthosine 5'-phosphate; XTP; Oxalureate; 3',5'-Cyclic GMP; Guanosine 3',5'-bis(diphosphate); P1,P4-Bis(5'-adenosyl)tetraphosphate; P1,P4-Bis(5'-guanosyl) tetraphosphate; dIDP; dITP; 3'-AMP; Oxamate; Xanthosine; (S)-Ureidoglycine; (R)(-)-Allantoin; (S)-Allantoin; 2',3'-Cyclic AMP; N-Formiminoglycine; 5-Phosphoribosylamine; Aminoimidazole ribotide; Adenosine tetraphosphate; Inosine 5'-tetraphosphate; N6-(1,2-Dicarboxyethyl)-AMP; 5'-Phosphoribosylglycinamide; 5-Amino-4-imidazolecarboxyamide; 5'-Phosphoribosyl-N-formylglycinamide; P1,P4-Bis(5'-xanthosyl) tetraphosphate; Guanosine 3'-diphosphate 5'-triphosphate; 2-(Formamido)-N1-(5'-phosphoribosyl)acetamidine; 1-(5'-Phosphoribosyl)-5-amino-4-imidazolecarboxamide; 1-(5'-Phosphoribosyl)-5-formamido-4-imidazolecarboxamide; 1-(5-Phospho-D-ribosyl)-5-amino-4-imidazolecarboxylate; 1-(5'-Phosphoribosyl)-5-amino-4-(N-succinocarboxamide)-imidazole; 5-Aminoimidazole; Deoxyinosine; Urate-3-ribonucleoside; 5-Ureido-4-imidazole carboxylate; 5-Amino-4-imidazole carboxylate; Acetyl adenylate; Guanosine 3'-phosphate; 2',3'-Cyclic GMP; Imidazolone; 2'-Deoxyinosine 5'-phosphate; P1,P3-Bis(5'-adenosyl) triphosphate; 5'-Benzoylphosphoadenosine; 5'-Butyrylphosphoinosine; 5-Hydroxyisourate; 5-Hydroxy-2-oxo-4-ureido-2,5-dihydro-1H-imidazole-5-carboxylate; 5-Carboxyamino-1-(5-phospho-D-ribosyl)imidazole; N6-Succino-2-amino-2'-deoxyadenylate; dZMP; dZDP; dZTP; 8-Hydroxyadenine; 2,8-Dihydroxyadenine

Name of this pathway: Purine metabolism - Clostridium botulinum B1 Okra
KEGG pathway cbb00230
Class: Metabolism > Nucleotide metabolism

Modules complete in this genome
* PRPP biosynthesis, ribose-5P => PRPP (M00005)
* Guanine ribonucleotide degradation, GMP => Urate (M00959)
* Adenine ribonucleotide degradation, AMP => Urate (M00958)

Related pathways
* Pentose phosphate pathway; Arginine biosynthesis; Alanine, aspartate and glutamate metabolism; Glycine, serine and threonine metabolism; Histidine metabolism; Glyoxylate and dicarboxylate metabolism; Thiamine metabolism; Riboflavin metabolism; Folate biosynthesis
